MapMan bin: Vesicle trafficking > clathrin coated vesicle (CCV) machinery > CCV plasma membrane detachment > DRP2-type dynamin
Species: Arabidopsis thaliana
Database: MapMan bin assignment (Mercator4 X4, Ensembl Plants 39)
Identifier: 22.1.7.2
Parent bin: Vesicle trafficking > clathrin coated vesicle (CCV) machinery > CCV plasma membrane detachment

Genes assigned to this bin (1):
- ADL6 (dynamin-like protein 6)
